Vesicle trafficking > post-Golgi trafficking > target membrane fusion > membrane fusion complexes > Qb-type SNARE components > NPSN-group component
Oropetium thomaeum, MapMan bin assignment (PLAZA 5.0)

Identifier: 22.3.5.1.2.4
Parent bin: Vesicle trafficking > post-Golgi trafficking > target membrane fusion > membrane fusion complexes > Qb-type SNARE components

Genes assigned to this bin (5):
Ot_Chr2_gn33228, Ot_Un1_g16383, Ot_Chr7_g10417, Ot_Chr4_gn34956, Ot_Chr2_gn32190
